Exopolysaccharide biosynthesis - Gilvimarinus sp. DA14
KEGG pathway gil00543
Organism: Gilvimarinus sp. DA14 (Prokaryotes > Bacteria > other Gammaproteobacteria > Gilvimarinus)
Derived from the reference map by orthology, which does not show that the pathway is active here.
Only part of this genome's gene assignments is listed here.
Class: Metabolism > Glycan biosynthesis and metabolism

[Genes]
- cysE (NHM04_12870): serine O-acetyltransferase [K00640; EC 2.3.1.30]
- cysE (NHM04_16085): serine O-acetyltransferase [K00640; EC 2.3.1.30]
- NHM04_15480: glycosyltransferase family 2 protein [K19290; EC 2.4.1.33]
- NHM04_15510: alginate O-acetyltransferase AlgF [K19296]
